Protein lipoylation via endogenous pathway in Candidatus Pelagibacter giovannonii

Class: Protein modification. Proteins placed by automatic annotation (unreviewed entries).

Sub-pathway: protein N(6)-(lipoyl)lysine from octanoyl-[acyl-carrier-protein]
Step 1 of 2: lipoyl(octanoyl) transferase (EC 2.3.1.181). Genes: lipB (E5R92_00580, A0A6H1Q2D5)
  octanoyl-[ACP] + L-lysyl-[protein] = N(6)-octanoyl-L-lysyl-[protein] + holo-[ACP] + H(+) [RHEA:17665]
Step 2 of 2: lipoyl synthase (EC 2.8.1.8). Genes: lipA (E5R92_01325, A0A6H1Q0T3)
  [[Fe-S] cluster scaffold protein carrying a second [4Fe-4S](2+) cluster] + N(6)-octanoyl-L-lysyl-[protein] + 2 oxidized [2Fe-2S]-[ferredoxin] + 2 S-adenosyl-L-methionine + 4 H(+) = [[Fe-S] cluster scaffold protein] + N(6)-[(R)-dihydrolipoyl]-L-lysyl-[protein] + 4 Fe(3+) + 2 hydrogen sulfide + 2 5'-deoxyadenosine + 2 L-methionine + 2 reduced [2Fe-2S]-[ferredoxin] [RHEA:16585]
